Pathway: Benzoate degradation - Gordonia polyisoprenivorans
KEGG pathway gpo00362
Organism: Gordonia polyisoprenivorans (Prokaryotes > Bacteria > Actinomycetota > Gordonia)
The steps and any description are KEGG's general ones. This genome's genes are matched to them by orthology.
Class: Metabolism > Xenobiotics biodegradation and metabolism

Catechol ortho-cleavage, catechol => 3-oxoadipate (module M00568, partly present)
Step 1: Catechol => cis,cis-Muconate. Catechol + Oxygen <=> cis,cis-Muconate (R00817, EC 1.13.11.1). Catalysed by catechol 1,2-dioxygenase: catA (GPOL_c38850).
Step 2: cis,cis-Muconate <=> (S)-5-Oxo-2,5-dihydrofuran-2-acetate. Reaction R06989. No gene is listed for this step.
Step 3: (S)-5-Oxo-2,5-dihydrofuran-2-acetate <=> 2-Oxo-2,3-dihydrofuran-5-acetate (R06990, EC 5.3.3.4). Catalysed by muconolactone D-isomerase: catC (GPOL_c38860).
Step 4: 2-Oxo-2,3-dihydrofuran-5-acetate => 3-Oxoadipate. 2-Oxo-2,3-dihydrofuran-5-acetate + H2O <=> 3-Oxoadipate (R02991, EC 3.1.1.24). Catalysed by 3-oxoadipate enol-lactonase: GPOL_c37850, pcaD (GPOL_c38950).

Further reactions
2-Hydroxycyclohexane-1-carbonyl-CoA => 2-Oxocyclohexane-1-carbonyl-CoA. 2-Hydroxycyclohexane-1-carbonyl-CoA + NAD+ <=> 2-Oxocyclohexane-1-carbonyl-CoA + NADH + H+ (R05582, EC 1.1.1.-). Catalysed by 2-hydroxycyclohexanecarboxyl-CoA dehydrogenase: GPOL_c39550.
Cyclohexane-1-carboxylate => trans-4-Hydroxycyclohexanecarboxylate. Cyclohexane-1-carboxylate + 2 Reduced ferredoxin + Oxygen + 2 H+ <=> trans-4-Hydroxycyclohexanecarboxylate + 2 Oxidized ferredoxin + H2O (R13327, EC 1.14.15.40). Catalysed by 3-phenylpropionate/trans-cinnamate dioxygenase ferredoxin reductase component: GPOL_c02210, GPOL_c08470, GPOL_c48190; ferredoxin, 2Fe-2S: GPOL_c02220.
2-Hydroxy-2,4-pentadienoate => 4-Hydroxy-2-oxopentanoate. 2-Hydroxy-2,4-pentadienoate + H2O <=> 4-Hydroxy-2-oxopentanoate (R02601, EC 4.2.1.80). Catalysed by 2-keto-4-pentenoate hydratase: GPOL_c41190.
4-Hydroxy-2-oxopentanoate => Acetaldehyde + Pyruvate. Acetaldehyde + Pyruvate <=> 4-Hydroxy-2-oxopentanoate (R00750, EC 4.1.3.39). Catalysed by 4-hydroxy 2-oxovalerate aldolase: hsaF (GPOL_c41170).
Acetaldehyde <=> Acetyl-CoA. Acetaldehyde + CoA + NAD+ <=> Acetyl-CoA + NADH + H+ (R00228, EC 1.2.1.10). Catalysed by acetaldehyde dehydrogenase: hsaG (GPOL_c41180).
2-Hydroxymuconate <=> gamma-Oxalocrotonate (R03966, EC 5.3.2.6). Catalysed by 4-oxalocrotonate tautomerase: GPOL_c27090.
3-Oxoadipyl-CoA => Succinyl-CoA + Acetyl-CoA. Succinyl-CoA + Acetyl-CoA <=> CoA + 3-Oxoadipyl-CoA (R00829, EC 2.3.1.16). Catalysed by acetyl-CoA acyltransferase: thlA2 (GPOL_c25220), fadA2 (GPOL_c40360), GPOL_c42830, GPOL_c43180, fadA3 (GPOL_c45290).
3,4-Dihydroxybenzoate => 3-Carboxy-cis,cis-muconate. 3,4-Dihydroxybenzoate + Oxygen <=> 3-Carboxy-cis,cis-muconate (R01631, EC 1.13.11.3). Catalysed by protocatechuate 3,4-dioxygenase, alpha subunit: pcaG (GPOL_c26870); protocatechuate 3,4-dioxygenase, beta subunit: pcaH (GPOL_c26860).
3-Carboxy-cis,cis-muconate => 2-Carboxy-2,5-dihydro-5-oxofuran-2-acetate. 2-Carboxy-2,5-dihydro-5-oxofuran-2-acetate <=> 3-Carboxy-cis,cis-muconate (R03307, EC 5.5.1.2). Catalysed by 3-carboxy-cis,cis-muconate cycloisomerase: pcaB (GPOL_c26880).
2-Carboxy-2,5-dihydro-5-oxofuran-2-acetate <=> 2-Oxo-2,3-dihydrofuran-5-acetate. 2-Carboxy-2,5-dihydro-5-oxofuran-2-acetate <=> 2-Oxo-2,3-dihydrofuran-5-acetate + CO2 (R03470, EC 4.1.1.44). Catalysed by 4-carboxymuconolactone decarboxylase: pcaC (GPOL_c26890), GPOL_c37130.
Parapyruvate => Pyruvate. Parapyruvate <=> 2 Pyruvate (R00008, EC 4.1.3.17). Catalysed by 4-hydroxy-4-methyl-2-oxoglutarate aldolase: GPOL_c33930.
4-Hydroxybenzoate <=> 3,4-Dihydroxybenzoate. 4-Hydroxybenzoate + Oxygen + NADPH + H+ <=> 3,4-Dihydroxybenzoate + NADP+ + H2O (R01298, EC 1.14.13.2). Catalysed by p-hydroxybenzoate 3-monooxygenase: pobA1 (GPOL_c02570), pobA2 (GPOL_c40540).
Pimeloyl-CoA => 6-Carboxyhex-2-enoyl-CoA. Pimeloyl-CoA + NAD+ <=> 6-Carboxyhex-2-enoyl-CoA + NADH + H+ (R05311, EC 1.3.1.62). Catalysed by pimeloyl-CoA dehydrogenase large subunit: GPOL_c08620; pimeloyl-CoA dehydrogenase small subunit: GPOL_c31730.
3-Hydroxypimeloyl-CoA => 3-Oxopimeloyl-CoA. 3-Hydroxypimeloyl-CoA + NAD+ <=> 3-Oxopimeloyl-CoA + NADH + H+ (R05305, EC 1.1.1.35). Catalysed by 3-hydroxyacyl-CoA dehydrogenase / enoyl-CoA hydratase / 3-hydroxybutyryl-CoA epimerase: GPOL_c05470.
3-Oxopimeloyl-CoA => Glutaryl-CoA. 3-Oxopimeloyl-CoA + CoA <=> Glutaryl-CoA + Acetyl-CoA (R05586, EC 2.3.1.16). Catalysed by acetyl-CoA acyltransferase: thlA2, fadA2, GPOL_c42830, GPOL_c43180, fadA3.
Glutaryl-CoA => Crotonoyl-CoA. Glutaryl-CoA + Electron-transferring flavoprotein <=> Crotonoyl-CoA + Reduced electron-transferring flavoprotein + CO2 (R02488, EC 1.3.8.6). Catalysed by glutaryl-CoA dehydrogenase: GPOL_c39570, GPOL_c42440.
Crotonoyl-CoA => (S)-3-Hydroxybutanoyl-CoA. (S)-3-Hydroxybutanoyl-CoA <=> Crotonoyl-CoA + H2O (R03026, EC 4.2.1.17). Catalysed by enoyl-CoA hydratase: GPOL_c30630, GPOL_c46770; 3-hydroxyacyl-CoA dehydrogenase / enoyl-CoA hydratase / 3-hydroxybutyryl-CoA epimerase: GPOL_c05470.
(S)-3-Hydroxybutanoyl-CoA => Acetoacetyl-CoA. (S)-3-Hydroxybutanoyl-CoA + NADP+ <=> Acetoacetyl-CoA + NADPH + H+ (R01976, EC 1.1.1.157). Catalysed by 3-hydroxybutyryl-CoA dehydrogenase: GPOL_c09390, hbd (GPOL_c24710), GPOL_c41710.
Acetoacetyl-CoA => Acetyl-CoA. 2 Acetyl-CoA <=> CoA + Acetoacetyl-CoA (R00238, EC 2.3.1.16, 2.3.1.9). Catalysed by acetyl-CoA C-acetyltransferase: GPOL_c42830, GPOL_c43180, GPOL_c05460, fadI (GPOL_c05990), fadA1 (GPOL_c14950), thlA1 (GPOL_c18410), thlA3 (GPOL_c38960), thlA4 (GPOL_c40330), GPOL_c42790, GPOL_c45480; acetyl-CoA acyltransferase: thlA2, fadA2, GPOL_c42830, GPOL_c43180, fadA3.
4-Methoxybenzoate => 4-Hydroxybenzoate. 4-Methoxybenzoate + Reduced acceptor + Oxygen <=> 4-Hydroxybenzoate + Formaldehyde + Acceptor + H2O (R01306, EC 1.14.99.15). Catalysed by 4-methoxybenzoate monooxygenase (O-demethylating): GPOL_c45240.
4-Carboxy-4-hydroxy-2-oxoadipate <=> Oxaloacetate + Pyruvate (R00350, EC 4.1.3.17). Catalysed by 4-hydroxy-4-methyl-2-oxoglutarate aldolase: GPOL_c33930.
Benzoate => (1R,6S)-1,6-Dihydroxycyclohexa-2,4-diene-1-carboxylate. Benzoate + NADH + H+ + Oxygen <=> (1R,6S)-1,6-Dihydroxycyclohexa-2,4-diene-1-carboxylate + NAD+ (R05621, EC 1.14.12.10). Catalysed by benzoate/toluate 1,2-dioxygenase subunit alpha: benA (GPOL_c38890); benzoate/toluate 1,2-dioxygenase subunit beta: benB (GPOL_c38900); benzoate/toluate 1,2-dioxygenase reductase component: GPOL_c38910.
Benzoate => (1R,6S)-1,6-Dihydroxycyclohexa-2,4-diene-1-carboxylate. Benzoate + NADPH + H+ + Oxygen <=> (1R,6S)-1,6-Dihydroxycyclohexa-2,4-diene-1-carboxylate + NADP+ (R05622, EC 1.14.12.10). Catalysed by benzoate/toluate 1,2-dioxygenase subunit alpha: benA; benzoate/toluate 1,2-dioxygenase subunit beta: benB; benzoate/toluate 1,2-dioxygenase reductase component: GPOL_c38910.

Compounds on the reference map, across all species
Pyruvate; Acetyl-CoA; Oxaloacetate; Acetaldehyde; Catechol; Succinyl-CoA; Phenol; 4-Hydroxybenzoate; Benzoate; 2,3-Dihydroxybenzoate; 3,4-Dihydroxybenzoate; Acetoacetyl-CoA; Benzoyl-CoA; Glutaryl-CoA; Hydroquinone; 3-Hydroxybenzoate; 2-Hydroxy-2,4-pentadienoate; 2,5-Dihydroxybenzoate; 2-Hydroxymuconate semialdehyde; 3-Oxoadipate; Crotonoyl-CoA; Pimeloyl-CoA; (S)-3-Hydroxybutanoyl-CoA; 3-Carboxy-cis,cis-muconate; 2-Carboxy-2,5-dihydro-5-oxofuran-2-acetate; Benzene; Resorcinol; 2-Maleylacetate; 3-Oxoadipyl-CoA; Glutaconyl-1-CoA; cis,cis-Muconate; 2-Hydroxymuconate; 4-Methoxybenzoate; Benzene-1,2,4-triol; 4-Hydroxybenzoyl-CoA; gamma-Oxalocrotonate; 2-Oxo-2,3-dihydrofuran-5-acetate; 4-Hydroxy-2-oxopentanoate; 2-Pyrone-4,6-dicarboxylate; 3-Hydroxy-cis,cis-muconate; 4-Oxocyclohexanecarboxylate; cis-1,2-Dihydrobenzene-1,2-diol; 4-Carboxy-4-hydroxy-2-oxoadipate; (1E,3E)-4-Hydroxybuta-1,3-diene-1,2,4-tricarboxylate; trans-4-Hydroxycyclohexanecarboxylate; (1E)-4-Oxobut-1-ene-1,2,4-tricarboxylate; 3-Carboxy-2-hydroxymuconate semialdehyde; 4-Carboxy-2-hydroxymuconate semialdehyde; 3-Carboxy-2,5-dihydro-5-oxofuran-2-acetate; 2-Hydroxy-2-hydropyrone-4,6-dicarboxylate; Parapyruvate; 4-Methylene-2-oxoglutarate; (1R,6S)-1,6-Dihydroxycyclohexa-2,4-diene-1-carboxylate; Cyclohexa-1,5-diene-1-carbonyl-CoA; 2-Aminobenzenesulfonate; 3-Sulfocatechol; 3-Hydroxypimeloyl-CoA; 3-Oxopimeloyl-CoA; 6-Carboxyhex-2-enoyl-CoA; 6-Hydroxycyclohex-1-ene-1-carbonyl-CoA; Cyclohexa-2,5-diene-1-carbonyl-CoA; Cyclohexa-1,4-diene-1-carbonyl-CoA; Cyclohex-1-ene-1-carbonyl-CoA; 2-Hydroxycyclohexane-1-carbonyl-CoA; 2-Oxocyclohexane-1-carbonyl-CoA; 6-Oxocyclohex-1-ene-1-carbonyl-CoA; Cyclohexane-1-carboxylate; Cyclohexane-1-carbonyl-CoA; 5-Carboxy-2-pentenoyl-CoA; (S)-5-Oxo-2,5-dihydrofuran-2-acetate; 3,4-Didehydroadipyl-CoA; 3,4-Didehydroadipyl-CoA semialdehyde; 2,3-Epoxy-2,3-dihydrobenzoyl-CoA; 2,6-Dihydroxybenzoate; cis-4-Hydroxycyclohexane-1-carboxylate; 4-Oxocyclohex-2-ene-1-carboxylate; 4-Oxocyclohex-2,5-dienecarboxylate

Related pathways
Glycolysis / Gluconeogenesis; Citrate cycle (TCA cycle); Tyrosine metabolism; Phenylalanine metabolism; Chlorocyclohexane and chlorobenzene degradation; Aminobenzoate degradation; Folate biosynthesis
